pyridoxal 5'-phosphate salvage I

Organism: Capsicum annuum
Source: CannuumCyc enzyme list, placed on PMN pathways by enzyme name (computationally predicted pathway/genome database)

Reaction steps:
1. H+ + NADPH + pyridoxal <=> NADP+ + pyridoxine (EC 1.1.1.65; PYRIDOXINE-4-DEHYDROGENASE-RXN)
   enzyme: pyridoxine 4-dehydrogenase, encoded by CA03g20520, CA07g06680
2. ATP + pyridoxine => H+ + ADP + pyridoxine 5'-phosphate (EC 2.7.1.35; PNKIN-RXN)
   no enzyme is linked to this step in the database
3. dioxygen + pyridoxine 5'-phosphate => hydrogen peroxide + pyridoxal 5'-phosphate (EC 1.4.3.5; PNPOXI-RXN)
   enzyme: pyridoxine 5'-phosphate oxidase, encoded by CA03g27270, CA05g10700
4. ATP + pyridoxamine => H+ + ADP + pyridoxamine 5'-phosphate (EC 2.7.1.35; PYRAMKIN-RXN)
   no enzyme is linked to this step in the database
5. dioxygen + H2O + pyridoxamine 5'-phosphate => ammonium + hydrogen peroxide + pyridoxal 5'-phosphate (EC 1.4.3.5; PMPOXI-RXN)
   enzyme: pyridoxamine 5'-phosphate oxidase, encoded by CA03g27270, CA05g10700
6. pyridoxal + ATP => pyridoxal 5'-phosphate + H+ + ADP (EC 2.7.1.35; PYRIDOXKIN-RXN)
   enzyme: pyridoxal kinase, encoded by CA02g24110, CA08g09640

Genes (6): CA03g20520, CA07g06680, CA03g27270, CA05g10700, CA02g24110, CA08g09640

Identifier: PLPSAL-PWY
Synonyms: vitamin B6 salvage I
Pathway class: Vitamin B6 Biosynthesis
Evidence in the reference record: experimental

Summary (from the reference record of this pathway):
General background: Vitamin B6 (VB6) exists in various forms such as the vitamers pyridoxal, pyridoxine and pyridoxamine from which the corresponding phosphorylated derivatives are formed. The active form of vitamin B6, i.e. pyridoxal 5'-phosphate (PLP) is metabolized via two pathways, the de novo biosynthetic pathway and the salvage pathway (this pathway) [PMID 16157873] [PMID 17512961]. VB6 is of essential importance for the survival of any organism as it acts as coenzyme for many enzymes (e.g. transaminases, decarboxylases, dehydratases, racemases) involved in the metabolism of amino acids [PMID 2192609]. In addition, VB6 has been shown to possess a perceived anti-oxidative property which biological significance however remains to be determined [PMID 10687384]. Animals do not have the metabolic ability to biosynthesize VB6 and have to intake the vitamin in their diet. It has been a subject of research to evaluate the evolution of the biosynthesis of vitamin B6 and derivatives in eubacteria, archaebacteria, and eukaryotes indicating the dynamic nature of this pathway, retention of enzymes/reactions involved in the interconversion of a range of vitamers [PMID 10024608] and the resulting differentiation of heterotrophy among the various species [PMID 15483325]. About the pathway: The pyridoxal 5'-phosphate salvage pathway comprises two main reactions catalyzed by pyridoxal kinase (PK) and pyridoxine 5'-phosphate oxidase (PPOX). The former enzyme catalyzes the transfer of a phosphate group from ATP to the 5-hydroxyl group of the B6 vitamers pyridoxal, pyridoxine and pyridoxamine, hence creating either the final pyridoxal 5'-phosphate (PLP) or the phosphorylated intermediates of pyridoxine and pyridoxamine. The enzyme has been isolated from and partially characterized in Arabidopsis thaliana being shown a close similarity to the structure of the mammalian counterpart enzyme [PMID 12244454]. In addition, pyridoxal kinase from Arabidopsis also was shown to contribute to the regulation of Na(+) and K(+) homeostasis [PMID 11910005] and root hair development in Arabidopsis [PMID 12068103]. The 5'-phosphorylated intermediates of pyridoxine and pyridoxamine are substrates for the bifunctional pyridoxine (pyridoxamine) 5'-phosphate oxidase (PPOX) catalyzing their oxidative conversion to pyridoxal 5'-phosphate (PLP). Two isoforms of this enzyme had been partially purified and characterized from wheat expressing different preferences for either pyridoxine 5'- phosphate alone or for both pyridoxine and pyridoxamine 5'-phosphate [PMID 7138019]. The gene encoding PPOX has also been cloned from Arabidopsis, recombinant expressed and partially characterized. In contrary to pyridoxal kinase (PK) predicted to be a cytosolic protein [PMID 12068103] the gene encoding pyridoxine (pyridoxamine) 5'-phosphate oxidase carries a N-terminal plastidial targeting signal [PMID 17224143].
